A KEGG organism pathway
Organism: Phocoena sinus (vaquita) (Eukaryotes > Animals > Mammals > Artiodactyla)
Projected from a reference pathway through KEGG orthologs, so not all of it need apply to this organism.

[Genes]
GET3 (116752246): LOW QUALITY PROTEIN: ATPase ASNA1 [K01551; EC 7.3.2.7, 7.3.-.-]
SRP19 (116751942): signal recognition particle subunit SRP19 [K03105]
SRP54 (116748479): signal recognition particle 54 kDa protein [K03106; EC 3.6.5.4]
SRP68 (116745459): signal recognition particle subunit SRP68 [K03107]
SRP72 (116753955): signal recognition particle subunit SRP72 [K03108]
SRP9 (116739015): signal recognition particle subunit SRP9 [K03109]
OXA1L (116748957): YidC/Oxa1 family membrane protein insertase [K03217]
116740748: protein transport protein Sec61 subunit gamma-like [K07342]
116755889: protein transport protein Sec61 subunit gamma-like [K07342]
SEC61B (116755850): protein transport protein SEC61 subunit beta [K09481]
HSPA5 (116755275): endoplasmic reticulum chaperone BiP isoform X1 [K09490; EC 5.6.1.10]
SEC63 (116763305): translocation protein SEC63 [K09540]
IMMP1L (116757528): mitochondrial inner membrane protease subunit 1 [K09647; EC 3.4.21.-]
IMMP2L (116759715): mitochondrial inner membrane protease subunit 2 [K09648; EC 3.4.21.-]
SEC61A2 (116749763): protein transport protein SEC61 subunit alpha [K10956]
116759185: protein transport protein SEC61 subunit alpha [K10956]
SEC61A1 (116762022): protein transport protein SEC61 subunit alpha [K10956]
SRPRB (116753192): signal recognition particle receptor subunit beta [K12272]
SEC62 (116752897): translocation protein SEC62 [K12275]
SPCS1 (116761687): signal peptidase complex subunit 1 [K12946; EC 3.4.-.-]
116746900: signal peptidase complex subunit 2 [K12947; EC 3.4.-.-]
SPCS2 (116758498): signal peptidase complex subunit 2 [K12947; EC 3.4.-.-]
SEC11C (116739239): signal peptidase complex catalytic subunit SEC11C [K13280; EC 3.4.21.89]
SEC11A (116749296): signal peptidase complex catalytic subunit SEC11A isoform X1 [K13280; EC 3.4.21.89]
116755784: signal peptidase complex catalytic subunit SEC11A-like isoform X1 [K13280; EC 3.4.21.89]
SRPRA (116757521): signal recognition particle receptor subunit alpha [K13431]
SGTA (116751845): small glutamine-rich tetratricopeptide repeat-containing protein alpha [K16365]
GET1 (116753051): tail-anchored protein insertion receptor [K22384]
GET4 (116740580): Golgi to ER traffic protein 4 [K23387]
UBL4A (116747400): ubiquitin-like protein 4 [K23388]
UBL4B (116749557): ubiquitin-like protein 4 [K23388]
BAG6 (116762519): large proline-rich protein BAG6 [K23390]
TMEM208 (116744227): SRP-independent targeting protein 2 [K27164]

The pathway described above: Protein export - Phocoena sinus (vaquita)
KEGG pathway psiu03060
Class: Genetic Information Processing > Folding, sorting and degradation
